Organism: Paracoccus solventivorans. Proteins placed by automatic annotation (unreviewed entries).

Sub-pathway: XMP from xanthine
Step 1 of 1: xanthine phosphoribosyltransferase (EC 2.4.2.22); hypoxanthine phosphoribosyltransferase (EC 2.4.2.8). Genes: gpt (SAMN05444389_102168, A0A1M7EKZ9)
  XMP + diphosphate = xanthine + 5-phospho-alpha-D-ribose 1-diphosphate [RHEA:10800]
  IMP + diphosphate = hypoxanthine + 5-phospho-alpha-D-ribose 1-diphosphate [RHEA:17973]
  GMP + diphosphate = guanine + 5-phospho-alpha-D-ribose 1-diphosphate [RHEA:25424]

Pathway: XMP biosynthesis via salvage pathway (purine metabolism) in Paracoccus solventivorans.
